# Phytohormone action > auxin > biosynthesis > indole-3-acetamide (IAM) pathway

Organism: Malus domestica
Source: MapMan bin assignment (PLAZA 5.0)

Phytohormone action > auxin > biosynthesis > indole-3-acetamide (IAM) pathway > indole-3-acetamide hydrolase (6):
MD00G1147200 MD00G1192400 MD04G1207000 MD12G1220800 MD12G1220900 MD12G1221100

Identifier: 11.2.1.2
Parent bin: Phytohormone action > auxin > biosynthesis
Child terms with annotated genes: Phytohormone action > auxin > biosynthesis > indole-3-acetamide (IAM) pathway > indole-3-acetamide hydrolase (6)
